Organism: Elaeis guineensis
Source: MapMan bin assignment (PLAZA 5.0)

Genes assigned to this bin (2):
- p5.00_sc00020_p0157
- p5.00_sc00096_p0025

MapMan bin: Vesicle trafficking > post-Golgi trafficking > vesicle tethering > RAB-GTPase guanyl-nucleotide exchange > RAB-H1 GTPase nucleotide exchange factor (LOT)
Identifier: 22.3.4.3.1
Parent bin: Vesicle trafficking > post-Golgi trafficking > vesicle tethering > RAB-GTPase guanyl-nucleotide exchange
